NAD(+) biosynthesis in Saccharibacillus sacchari DSM 19268

Class: Cofactor biosynthesis. Proteins placed by automatic annotation (unreviewed entries).

Sub-pathway: nicotinate D-ribonucleotide from nicotinate
Step 1 of 1: nicotinate phosphoribosyltransferase (EC 6.3.4.21). Genes: SacsacDRAFT_0022 (A0A011A0N3)
  5-phospho-alpha-D-ribose 1-diphosphate + nicotinate + ATP + H2O = nicotinate beta-D-ribonucleotide + ADP + phosphate + diphosphate [RHEA:36163]
